L-valine biosynthesis in Sphingobium wenxiniae

Class: Amino-acid biosynthesis. Proteins placed by automatic annotation (unreviewed entries).

Sub-pathway: L-valine from pyruvate
Step 1 of 4: acetolactate synthase (EC 2.2.1.6). Genes: ATN00_16095 (A0A0S3F1U9), ATN00_16085 (A0A0S3F4W3), IQ35_00382 (A0A562KQW2), IQ35_00384 (A0A562KQW6)
  2 pyruvate + H(+) = (2S)-2-acetolactate + CO2 [RHEA:25249]
Step 2 of 4: ketol-acid reductoisomerase (NADP(+)) (EC 1.1.1.86); ketol-acid reductoisomerase [NAD(P)(+)] (EC 1.1.1.383). Genes: ilvC (ATN00_16100, A0A0S3F1Q2), ilvC (IQ35_00385, A0A562KR89)
  (2R)-2,3-dihydroxy-3-methylbutanoate + NADP(+) = (2S)-2-acetolactate + NADPH + H(+) [RHEA:22068]
  (2R,3R)-2,3-dihydroxy-3-methylpentanoate + NADP(+) = (S)-2-ethyl-2-hydroxy-3-oxobutanoate + NADPH + H(+) [RHEA:13493]
Step 3 of 4: dihydroxy-acid dehydratase (EC 4.2.1.9). Genes: ilvD (ATN00_13030, A0A0S3F092), ilvD (IQ35_03725, A0A562K3S4)
  (2R,3R)-2,3-dihydroxy-3-methylpentanoate = (S)-3-methyl-2-oxopentanoate + H2O [RHEA:27694]
  (2R)-2,3-dihydroxy-3-methylbutanoate = 3-methyl-2-oxobutanoate + H2O [RHEA:24809]
Step 4 of 4: branched-chain-amino-acid transaminase (EC 2.6.1.42). Genes: ATN00_04150 (A0A0S3EW28), IQ35_02576 (A0A562KAK3)
  L-leucine + 2-oxoglutarate = 4-methyl-2-oxopentanoate + L-glutamate [RHEA:18321]
  L-valine + 2-oxoglutarate = 3-methyl-2-oxobutanoate + L-glutamate [RHEA:24813]
  L-isoleucine + 2-oxoglutarate = (S)-3-methyl-2-oxopentanoate + L-glutamate [RHEA:24801]
